RNA biosynthesis > RNA polymerase II-dependent transcription > transcription elongation > SPT6-IWS1 transcription elongation complex
Daucus carota, MapMan bin assignment (PLAZA 5.0)

Identifier: 15.3.5.4
Parent bin: RNA biosynthesis > RNA polymerase II-dependent transcription > transcription elongation
Child terms with annotated genes: RNA biosynthesis > RNA polymerase II-dependent transcription > transcription elongation > SPT6-IWS1 transcription elongation complex > component SPT6 (2); RNA biosynthesis > RNA polymerase II-dependent transcription > transcription elongation > SPT6-IWS1 transcription elongation complex > component IWS1 (1)

RNA biosynthesis > RNA polymerase II-dependent transcription > transcription elongation > SPT6-IWS1 transcription elongation complex > component SPT6 (2):
- DCAR_013529
- DCAR_020604

RNA biosynthesis > RNA polymerase II-dependent transcription > transcription elongation > SPT6-IWS1 transcription elongation complex > component IWS1 (1):
- DCAR_008208
